Wybutosine-tRNA(Phe) biosynthesis in Eudyptes sclateri

Class: tRNA modification. Proteins placed by automatic annotation (unreviewed entries).

Member: tRNA 4-demethylwyosine synthase (AdoMet-dependent) (EC 4.1.3.44). Genes: TYW1 (FQV14_0015130, A0A8J4N5Q1)
  N(1)-methylguanosine(37) in tRNA(Phe) + pyruvate + S-adenosyl-L-methionine = 4-demethylwyosine(37) in tRNA(Phe) + 5'-deoxyadenosine + L-methionine + CO2 + H2O [RHEA:36347]
Member: tRNA(Phe) {7-[3-amino-3-(methoxycarbonyl)propyl]wyosine(37)-N}-methoxycarbonyltransferase (EC 2.3.1.231); tRNA(Phe) [7-(3-amino-3-carboxypropyl)wyosine(37)-O]-methyltransferase (EC 2.1.1.290). Genes: Lcmt2 (FQV14_0009917, A0A8J4JTZ9)
  7-[(3S)-(3-amino-3-methoxycarbonyl)propyl]wyosine(37) in tRNA(Phe) + S-adenosyl-L-methionine + CO2 = wybutosine(37) in tRNA(Phe) + S-adenosyl-L-homocysteine + 2 H(+) [RHEA:37119]
  7-[(3S)-3-amino-3-carboxypropyl]wyosine(37) in tRNA(Phe) + S-adenosyl-L-methionine = 7-[(3S)-(3-amino-3-methoxycarbonyl)propyl]wyosine(37) in tRNA(Phe) + S-adenosyl-L-homocysteine [RHEA:36903]
